A KEGG organism pathway
Organism: Aurantimicrobium sp. MWH-Uga1 (Prokaryotes > Bacteria > Actinomycetota > Aurantimicrobium)
The steps and any description are KEGG's general ones. This genome's genes are matched to them by orthology.

## Genes
  AURUGA1_00880: preprotein translocase subunit SecD [K03072]
  AURUGA1_00879: preprotein translocase subunit SecF [K03074]
  AURUGA1_01396: preprotein translocase subunit SecE [K03073]
  AURUGA1_00987: preprotein translocase subunit SecG [K03075]
  AURUGA1_00185: preprotein translocase subunit SecY [K03076]
  AURUGA1_00881: preprotein translocase subunit YajC [K03210]
  misCA (AURUGA1_01614): Membrane protein insertase MisCA precursor [K03217]
  AURUGA1_01273: preprotein translocase subunit SecA [K03070; EC 7.4.2.8]
  ftsY (AURUGA1_01072): Signal recognition particle receptor FtsY [K03110]
  ffh (AURUGA1_01071): Signal recognition particle protein [K03106; EC 3.6.5.4]
  tatA (AURUGA1_00798): Sec-independent protein translocase protein TatA [K03116]
  AURUGA1_00495: sec-independent translocase [K03117]
  tatC2 (AURUGA1_00799): Sec-independent protein translocase protein TatCy [K03118]

The pathway described above: Bacterial secretion system - Aurantimicrobium sp. MWH-Uga1
KEGG pathway auw03070
Class: Environmental Information Processing > Membrane transport

Gram-negative bacteria secrete a wide range of proteins whose functions include biogenesis of organelles, such as pilli and flagella, nutrient acquisition, virulence, and efflux of drugs and other toxins. Six distinct secretion systems have been shown to mediate protein export through the inner and outer membranes of Gram-negative bacteria. These pathways are highly conserved throughout the Gram-negative bacterial species. In Gram-positive bacteria, secreted proteins are commonly translocated across the single membrane by the Sec pathway or the two-arginine (Tat) pathway.
